Malonyl-CoA biosynthesis in Legionella massiliensis

Class: Lipid metabolism. Proteins placed by automatic annotation (unreviewed entries).

Sub-pathway: malonyl-CoA from acetyl-CoA
Step 1 of 1: biotin carboxylase (EC 6.3.4.14). Genes: accC (BN59_01017, A0A078KUR4)
  N(6)-biotinyl-L-lysyl-[protein] + hydrogencarbonate + ATP = N(6)-carboxybiotinyl-L-lysyl-[protein] + ADP + phosphate + H(+) [RHEA:13501]
Step 1 of 1: acetyl-CoA carboxytransferase (EC 2.1.3.15). Genes: accA (BN59_03144, A0A078KWI6), accD (BN59_02667, A0A078KZ96)
  N(6)-carboxybiotinyl-L-lysyl-[protein] + acetyl-CoA = N(6)-biotinyl-L-lysyl-[protein] + malonyl-CoA [RHEA:54728]
